# Photosynthesis > photophosphorylation > chlororespiration > NADH dehydrogenase-like (NDH) complex > lumen subcomplex L > component PnsL2/PQL1

Organism: Oryza brachyantha
Source: MapMan bin assignment (PLAZA 5.0)

Genes assigned to this bin (1):
- OB02G29260

Identifier: 1.1.8.1.4.2
Parent bin: Photosynthesis > photophosphorylation > chlororespiration > NADH dehydrogenase-like (NDH) complex > lumen subcomplex L
